MapMan bin: Protein homeostasis > protein quality control > smallHsp holdase chaperone activities > class-M-I protein
Species: Lonicera japonica
Database: MapMan bin assignment (PLAZA 5.0)
Identifier: 19.1.8.8
Parent bin: Protein homeostasis > protein quality control > smallHsp holdase chaperone activities

Genes assigned to this bin (3):
- Lj8P261T47
- Lj8P261T44
- Lj2P216T41
